N-acetylmuramate degradation in Listeria booriae

Class: Amino-sugar metabolism. Proteins placed by automatic annotation (unreviewed entries).

Member: N-acetylmuramic acid 6-phosphate etherase (EC 4.2.1.126). Genes: murQ (EP57_14350, A0A099VXS2)
  N-acetyl-D-muramate 6-phosphate + H2O = N-acetyl-D-glucosamine 6-phosphate + (R)-lactate [RHEA:26410]
